# Benzoate degradation - Sphingomonas morindae
KEGG pathway smor00362
Organism: Sphingomonas morindae (Prokaryotes > Bacteria > Alphaproteobacteria > Sphingomonas)
Genes are placed on KEGG's reference pathway by orthology. The organism may not use every step.
Only part of this genome's gene assignments is listed here.
Class: Metabolism > Xenobiotics biodegradation and metabolism

Reactions
* Cyclohexane-1-carboxylate => trans-4-Hydroxycyclohexanecarboxylate. Cyclohexane-1-carboxylate + 2 Reduced ferredoxin + Oxygen + 2 H+ <=> trans-4-Hydroxycyclohexanecarboxylate + 2 Oxidized ferredoxin + H2O (R13327, EC 1.14.15.40). Catalysed by 3-phenylpropionate/trans-cinnamate dioxygenase ferredoxin reductase component: LHA26_18695.
* 2-Hydroxymuconate <=> gamma-Oxalocrotonate (R03966, EC 5.3.2.6). Catalysed by 4-oxalocrotonate tautomerase: LHA26_02950, LHA26_16280, LHA26_16760.
* 3-Oxoadipyl-CoA => Succinyl-CoA + Acetyl-CoA. Succinyl-CoA + Acetyl-CoA <=> CoA + 3-Oxoadipyl-CoA (R00829, EC 2.3.1.16). Catalysed by acetyl-CoA acyltransferase: LHA26_10380.
* 2-Carboxy-2,5-dihydro-5-oxofuran-2-acetate <=> 2-Oxo-2,3-dihydrofuran-5-acetate. 2-Carboxy-2,5-dihydro-5-oxofuran-2-acetate <=> 2-Oxo-2,3-dihydrofuran-5-acetate + CO2 (R03470, EC 4.1.1.44). Catalysed by 4-carboxymuconolactone decarboxylase: LHA26_03020, LHA26_09235, LHA26_09250.
* 3-Hydroxypimeloyl-CoA => 3-Oxopimeloyl-CoA. 3-Hydroxypimeloyl-CoA + NAD+ <=> 3-Oxopimeloyl-CoA + NADH + H+ (R05305, EC 1.1.1.35). Catalysed by 3-hydroxyacyl-CoA dehydrogenase: LHA26_10385.
* 3-Oxopimeloyl-CoA => Glutaryl-CoA. 3-Oxopimeloyl-CoA + CoA <=> Glutaryl-CoA + Acetyl-CoA (R05586, EC 2.3.1.16). Catalysed by acetyl-CoA acyltransferase: LHA26_10380.
* Glutaryl-CoA => Crotonoyl-CoA. Glutaryl-CoA + Electron-transferring flavoprotein <=> Crotonoyl-CoA + Reduced electron-transferring flavoprotein + CO2 (R02488, EC 1.3.8.6). Catalysed by glutaryl-CoA dehydrogenase: LHA26_08190.
* Crotonoyl-CoA => (S)-3-Hydroxybutanoyl-CoA. (S)-3-Hydroxybutanoyl-CoA <=> Crotonoyl-CoA + H2O (R03026, EC 4.2.1.17). Catalysed by enoyl-CoA hydratase: LHA26_10910.
* (S)-3-Hydroxybutanoyl-CoA => Acetoacetyl-CoA. (S)-3-Hydroxybutanoyl-CoA + NADP+ <=> Acetoacetyl-CoA + NADPH + H+ (R01976, EC 1.1.1.157). Catalysed by 3-hydroxybutyryl-CoA dehydrogenase: LHA26_06985.
* Acetoacetyl-CoA => Acetyl-CoA. 2 Acetyl-CoA <=> CoA + Acetoacetyl-CoA (R00238, EC 2.3.1.16, 2.3.1.9). Catalysed by acetyl-CoA C-acetyltransferase: LHA26_00235, LHA26_12305; acetyl-CoA acyltransferase: LHA26_10380.
